Cell cycle organisation > DNA replication > initiation > GINS DNA replication fork maintenance complex > component SLD5
Petunia axillaris, MapMan bin assignment (PLAZA 5.0)

Identifier: 13.2.2.5.4
Parent bin: Cell cycle organisation > DNA replication > initiation > GINS DNA replication fork maintenance complex

Genes assigned to this bin (1):
- Peaxi162Scf00057g02232
